Organism: Sinocyclocheilus grahami. Proteins placed by automatic annotation (unreviewed entries).

Sub-pathway: zymosterol from lanosterol
Step 5 of 6: 3beta-hydroxysteroid 3-dehydrogenase (EC 1.1.1.270); 3beta-(or 20alpha)-hydroxysteroid dehydrogenase (EC 1.1.1.210); 17beta-estradiol 17-dehydrogenase (EC 1.1.1.62). Genes: hsd17b7 (A0A672TH53)
  a 3beta-hydroxysteroid + NADP(+) = a 3-oxosteroid + NADPH + H(+) [RHEA:34787]
  3-dehydro-4alpha-methylzymosterol + NADPH + H(+) = 4alpha-methylzymosterol + NADP(+) [RHEA:36379]
  5alpha-androstane-3beta,17beta-diol + NADP(+) = 17beta-hydroxy-5alpha-androstan-3-one + NADPH + H(+) [RHEA:16297]
  4alpha-methyl-5alpha-cholest-7-en-3beta-ol + NADP(+) = 4alpha-methyl-5alpha-cholest-7-en-3-one + NADPH + H(+) [RHEA:18409]
  zymosterone + NADPH + H(+) = zymosterol + NADP(+) [RHEA:33459]
  4alpha-methyl-5alpha-cholest-8-en-3-one + NADPH + H(+) = 4alpha-methyl-5alpha-cholest-8-en-3beta-ol + NADP(+) [RHEA:46832]
  5alpha-cholest-8-en-3-one + NADPH + H(+) = 5alpha-cholest-8-en-3beta-ol + NADP(+) [RHEA:46852]
  17beta-estradiol + NADP(+) = estrone + NADPH + H(+) [RHEA:24616]
Step 5 of 6: 3beta-hydroxysteroid 3-dehydrogenase (EC 1.1.1.270); 3beta-(or 20alpha)-hydroxysteroid dehydrogenase (EC 1.1.1.210); 17beta-estradiol 17-dehydrogenase (EC 1.1.1.62). Genes: hsd17b7 (A0A672TFR1)
  a 3beta-hydroxysteroid + NADP(+) = a 3-oxosteroid + NADPH + H(+) [RHEA:34787]
  3-dehydro-4alpha-methylzymosterol + NADPH + H(+) = 4alpha-methylzymosterol + NADP(+) [RHEA:36379]
  5alpha-androstane-3beta,17beta-diol + NADP(+) = 17beta-hydroxy-5alpha-androstan-3-one + NADPH + H(+) [RHEA:16297]
  4alpha-methyl-5alpha-cholest-7-en-3beta-ol + NADP(+) = 4alpha-methyl-5alpha-cholest-7-en-3-one + NADPH + H(+) [RHEA:18409]
  5alpha-cholest-8-en-3-one + NADPH + H(+) = 5alpha-cholest-8-en-3beta-ol + NADP(+) [RHEA:46852]
  17beta-estradiol + NADP(+) = estrone + NADPH + H(+) [RHEA:24616]
  4alpha-methyl-5alpha-cholest-8-en-3-one + NADPH + H(+) = 4alpha-methyl-5alpha-cholest-8-en-3beta-ol + NADP(+) [RHEA:46832]
  zymosterone + NADPH + H(+) = zymosterol + NADP(+) [RHEA:33459]

Pathway: zymosterol biosynthesis (steroid biosynthesis) in Sinocyclocheilus grahami.
